Nitrate reduction (assimilation) in Mesorhizobium erdmanii

Class: Nitrogen metabolism. Proteins placed by automatic annotation (unreviewed entries).

Other members. Genes: EB233_10880 (A0A6M7UIM4)
